Alpha-ribazole biosynthesis in Streptomyces dysideae

Class: Nucleoside biosynthesis. Proteins placed by automatic annotation (unreviewed entries).

Sub-pathway: alpha-ribazole from 5,6-dimethylbenzimidazole
Step 1 of 2: nicotinate-nucleotide--dimethylbenzimidazole phosphoribosyltransferase (EC 2.4.2.21). Genes: cobT (AQJ91_23875, A0A101UX66), cobT (AQJ91_00870, A0A101V5K1)
  5,6-dimethylbenzimidazole + nicotinate beta-D-ribonucleotide = alpha-ribazole 5'-phosphate + nicotinate + H(+) [RHEA:11196]
